One subsystem of 2740516.4 (emmamglass/ProbioticsAndWomensHealth), a genome-scale metabolic model of Pseudomonas ceruminis: 31 reactions and 49 genes.
The model file names no subsystems; reactions are grouped by the subsystem or pathway that their identifiers have in BiGG, VMH, KEGG or MetaCyc, so a group may be only a fragment of its pathway.
The model names genes by KEGG entries, such as pen:PSEEN4437. These are probably homologs, not this organism's own genes.

reaction | equation | compartment | EC | gene rule | PMID
L-Serine hydro-lyase (deaminating) | L-Serine <=> Dehydroalanine + H2O | cytosol | 4.3.1.17 | pen:PSEEN4437 or ppuh:B479_01920 or ppw:PputW619_2128 or ppw:PputW619_4231 or ppt:PPS_2783 | -
(R)-2-hydroxyacid:NADP+ oxidoreductase | (2R)-3-Sulfolactate + NADP <=> 3-Sulfopyruvate + NADPH + H+ | cytosol | 1.1.1.272, 1.1.1.338 | csa:Csal_1771 | -
L-Cysteate:2-oxoglutarate aminotransferase | L-Cysteate + 2-Oxoglutarate <=> L-Glutamate + 3-Sulfopyruvate | cytosol | 2.6.1.1 | pmut:DPM13_18890 or sali:L593_13380 | -
2-keto-4-methylthiobutyrate transamination | 4-methylthio 2-oxobutyrate + L-Glutamate <=> L-Methionine + 2-Oxoglutarate | cytosol | 2.6.1.5, 2.6.1.57 | ppi:YSA_01878 or ppw:PputW619_2805 | -
3-Sulfino-L-Alanine:2-Oxoglutarate Aminotransferase | 3-Sulfinoalanine + 2-Oxoglutarate <=> 3-Sulfinopyruvate + L-Glutamate | cytosol | 2.6.1.1 | pmut:DPM13_18890 or sali:L593_13380 | -
CGT | Mercaptopyruvate + L-Glutamate <=> 2-Oxoglutarate + L-Cysteine | cytosol | 2.6.1.1, 2.6.1.3 | pmut:DPM13_18890 or sali:L593_13380 | -
L-Cysteine Hydrogen-Sulfide-Lyase (Deaminating; Pyruvate-Forming) | H2O + L-Cysteine => NH3 + Pyruvate + H+ + H2S | cytosol | 4.1.99.1, 4.4.1.1, 4.4.1.28 | ppg:PputGB1_3161 or ppw:PputW619_3903 or pfs:PFLU_2239 | -
L-Cystine L-Cysteine-Lyase (Deaminating) | L-Cystine + H2O <=> Thiocysteine + NH3 + Pyruvate | cytosol | 4.4.1.1, 4.4.1.8 | ppg:PputGB1_3161 or ppw:PputW619_3903 or pfs:PFLU_2239 | -
3-Mercaptopyruvate:cyanide sulfurtransferase | Sulfite + Mercaptopyruvate <=> Pyruvate + H2S2O3 | cytosol | 2.8.1.2 | bri:FDF13_08965 or ppw:PputW619_4699 or frc:KX01_414 or ppt:PPS_4963 or pcz:PCL1606_30080 | -
3-Sulfolactate Bisulfite-Lyase | (2R)-3-Sulfolactate <=> Pyruvate + Sulfite | cytosol | 4.4.1.24 | csa:Csal_1765 or csa:Csal_1766 | -
L-cysteate bisulfite-lyase (deaminating) | H2O + L-Cysteate <=> NH3 + Pyruvate + Sulfite | cytosol | 4.4.1.25 | jag:GJA_4883 | -
O3-Acetyl-L-serine acetate-lyase (adding hydrogen sulfide) | H2S2O3 + O-Acetyl-L-serine <=> S-sulfocysteine + Acetate + H+ | cytosol | 2.5.1.47, 2.5.1.48 | ppg:PputGB1_1255 | -
Cysteine Synthase | H2S + O-Acetyl-L-serine => Acetate + L-Cysteine | cytosol | 2.5.1.47, 2.5.1.65 | psv:PVLB_18325 or pfla:Pflav_073950 | -
L-methionine:oxidized-thioredoxin S-oxidoreductase | H2O + L-Methionine + trdox <=> L-Methionine S-oxide + trdrd | cytosol | 1.8.4.13, 1.8.4.14 | ppt:PPS_1514 | -
L-Methionine methanethiol-lyase (deaminating) | H2O + L-Methionine => MTTL + NH3 + 2-Oxobutyrate | cytosol | 4.4.1.11 | ppg:PputGB1_4541 or cbi:CLJ_B0032 | -
Methionine Adenosyltransferase | H2O + ATP + L-Methionine => Phosphate + PPi + S-Adenosyl-L-methionine + H+ | cytosol | 2.5.1.6 | ppw:PputW619_0499 | -
DNA (cytosine-5-)-methyltransferase | DNA cytosine + S-Adenosyl-L-methionine <=> DNA 5-methylcytosine + S-Adenosyl-homocysteine + H+ | cytosol | 2.1.1.37 | psv:PVLB_27177 or azi:AzCIB_0130 or plh:VT85_23895 or rpc:RPC_4309 | -
S-Adenosyl-L-homocysteine homocysteinylribohydrolase | H2O + S-Adenosyl-homocysteine <=> S-Ribosylhomocysteine + Adenine | cytosol | 3.2.2.9 | pput:L483_17405 | -
S-Methyl-5'-Thioadenosine:Phosphate S-Methyl-5-Thio-Alpha-D-Ribosyl-Transferase | methylthioribose-1-phosphate + Adenine => 5-Methylthioadenosine + Phosphate | cytosol | 2.4.2.28 | thef:E1B22_09150 or tmr:Tmar_1098 | -
5'-methylthioadenosine nucleosidase | H2O + 5-Methylthioadenosine <=> 5-Methylthio-D-ribose + Adenine | cytosol | 3.2.2.16, 3.2.2.9 | pput:L483_17405 | -
Putrescine Aminopropyltransferase | S-Adenosylmethioninamine + Putrescine <=> H+ + 5-Methylthioadenosine + Spermidine | cytosol | 2.5.1.16 | enm:EBS_0672 | -
S-Adenosylmethioninamine:Spermidine 3-Aminopropyltransferase | H+ + 5-Methylthioadenosine + Spermine <=> Spermidine + S-Adenosylmethioninamine | cytosol | 2.5.1.16, 2.5.1.22 | enm:EBS_0672 | -
ADENOSYLHOMOCYSTEINASE-RXN | H2O + S-Adenosyl-homocysteine <=> Homocysteine + Adenosine | cytosol | 3.3.1.1 | pen:PSEEN5037 | -
5-Methyltetrahydropteroyltriglutamate---Homocysteine S-Methyltransferase | 5-Methyltetrahydropteroyltri-L-glutamate + Homocysteine => Tetrahydropteroyltri-L-glutamate + L-Methionine | cytosol | 2.1.1.14 | pazo:AYR47_28195 or gry:D7I44_01340 | -
5-Methyltetrahydrofolate:L-homocysteine S-methyltransferase | Homocysteine + 5-Methyltetrahydrofolate <=> L-Methionine + Tetrahydrofolate | cytosol | 2.1.1.13 | ppw:PputW619_1888 or daa:AKL17_2636 | -
Beta-cystathionase | (2R)-2-azaniumyl-4-{[(2R)-2-azaniumyl-2-carboxylatoethyl]sulfanyl}butanoate + H2O => Homocysteine + NH3 + Pyruvate | cytosol | 4.4.1.8 | ppg:PputGB1_3161 or pfs:PFLU_2239 | -
Homoserine O-Succinyltransferase | Succinyl-CoA + L-Homoserine => O-Succinyl-L-homoserine + CoA | cytosol | 2.3.1.46 | tas:TASI_1417 or ppw:PputW619_0368 | -
Acetyl-CoA:L-homoserine O-acetyltransferase | Acetyl-CoA + L-Homoserine => O-Acetyl-L-homoserine + CoA | cytosol | 2.3.1.31 | tas:TASI_1417 or ppw:PputW619_0368 | -
5-Methylthio-5-deoxy-D-ribose-1-phosphate ketol-isomerase | methylthioribose-1-phosphate <=> methylthioribulose-1-phosphate | cytosol | 5.3.1.23 | ppw:PputW619_1373 | -
Serine Acetyltransferase | Acetyl-CoA + L-Serine <=> CoA + O-Acetyl-L-serine | cytosol | 2.3.1.30 | ppu:PP_0840 or ppt:PPS_2791 or bsym:CIT39_05030 or ppw:PputW619_4984 | -
1,2-Dihydroxy-5-(Methylthio)Pent-1-En-3-One:Oxygen Oxidoreductase | 1,2-dihydroxy-3-keto-5-methylthiopentene + O2 => Formate + 2 H+ + 4-methylthio 2-oxobutyrate | cytosol | 1.13.11.54 | ppw:PputW619_1440 | -

Genes: ppi:YSA_01878, ppw:PputW619_2805, pen:PSEEN4437, ppuh:B479_01920, ppw:PputW619_2128, ppw:PputW619_4231, ppt:PPS_2783, csa:Csal_1771, thef:E1B22_09150, tmr:Tmar_1098, pput:L483_17405, ppg:PputGB1_3161, ppw:PputW619_3903, pfs:PFLU_2239, ppt:PPS_1514, ppg:PputGB1_4541, cbi:CLJ_B0032, pmut:DPM13_18890, sali:L593_13380, bri:FDF13_08965, ppw:PputW619_4699, frc:KX01_414, ppt:PPS_4963, pcz:PCL1606_30080, psv:PVLB_27177, azi:AzCIB_0130, plh:VT85_23895, rpc:RPC_4309, psv:PVLB_18325, pfla:Pflav_073950, pen:PSEEN5037, pazo:AYR47_28195, gry:D7I44_01340, tas:TASI_1417, ppw:PputW619_0368, csa:Csal_1765, csa:Csal_1766, jag:GJA_4883, ppw:PputW619_0499, ppw:PputW619_1373, ppw:PputW619_1888, daa:AKL17_2636, ppu:PP_0840, ppt:PPS_2791, bsym:CIT39_05030, ppw:PputW619_4984, ppw:PputW619_1440, enm:EBS_0672, ppg:PputGB1_1255

Subsystem: Cysteine and methionine metabolism